Pathway: Styrene degradation - Vibrio gazogenes
KEGG pathway vga00643
Organism: Vibrio gazogenes (Prokaryotes > Bacteria > other Gammaproteobacteria > Vibrio)
Genes are placed on KEGG's reference pathway by orthology. The organism may not use every step.
Class: Metabolism > Xenobiotics biodegradation and metabolism

Reactions
* Acrylamide => Acrylic acid. Acrylic acid + Ammonia <=> Acrylamide + H2O (R05551, EC 3.5.1.4). Catalysed by amidase: BSQ33_18185.
* 2-Phenylacetamide => Phenylacetic acid. 2-Phenylacetamide + H2O <=> Phenylacetic acid + Ammonia (R02540, EC 3.5.1.4). Catalysed by amidase: BSQ33_18185.
